MapMan bin: Protein homeostasis > ubiquitin-proteasome system > 26S proteasome > regulation
Species: Punica granatum
Database: MapMan bin assignment (PLAZA 5.0)
Identifier: 19.2.5.3
Parent bin: Protein homeostasis > ubiquitin-proteasome system > 26S proteasome
Child terms with annotated genes: Protein homeostasis > ubiquitin-proteasome system > 26S proteasome > regulation > regulatory protein (PTRE1) (1)

Protein homeostasis > ubiquitin-proteasome system > 26S proteasome > regulation > regulatory protein (PTRE1) (1):
- PGR004G1844
